# Protein translocation > chloroplast > inner envelope TIC translocation system > redox regulon complex

Organism: Populus trichocarpa
Source: MapMan bin assignment (PLAZA 5.0)

Protein translocation > chloroplast > inner envelope TIC translocation system > redox regulon complex > component Tic32 (5):
LOC7482074, LOC127903901, LOC7465871, LOC7472763, LOC7474057

Protein translocation > chloroplast > inner envelope TIC translocation system > redox regulon complex > component Tic55 (2):
LOC7489166, LOC7465437

Protein translocation > chloroplast > inner envelope TIC translocation system > redox regulon complex > component Tic62 (3):
LOC127903881 LOC7456397 LOC7461193

Identifier: 23.1.3.5
Parent bin: Protein translocation > chloroplast > inner envelope TIC translocation system
Child terms with annotated genes: Protein translocation > chloroplast > inner envelope TIC translocation system > redox regulon complex > component Tic32 (5); Protein translocation > chloroplast > inner envelope TIC translocation system > redox regulon complex > component Tic55 (2); Protein translocation > chloroplast > inner envelope TIC translocation system > redox regulon complex > component Tic62 (3)
